Fructose Metabolism (SMP0424208, PW437763)

Organism: Helicobacter bilis ATCC 43879
Category: Metabolite Pathway / Metabolic
Propagated by homology from SMP0000930

Summary:
Fructose metabolism begins with the transport of Beta-D-fructofuranose through a fructose PTS permease, resulting in a Beta-D-fructofuranose 1-phosphate. This compound is phosphorylated by an ATP driven 1-phosphofructokinase resulting in a fructose 1,6-biphosphate. This compound can either react with a fructose bisphosphate aldolase class 1 resulting in D-glyceraldehyde 3-phosphate and a dihydroxyacetone phosphate or through a fructose biphosphate aldolase class 2 resulting in a D-glyceraldehyde 3-phosphate. This compound can then either react in a reversible triosephosphate isomerase resulting in a dihydroxyacetone phosphate or react with a phosphate through a NAD dependent Glyceraldehyde 3-phosphate dehydrogenase resulting in a glyceric acid 1,3-biphosphate. This compound is desphosphorylated by a phosphoglycerate kinase resulting in a 3-phosphoglyceric acid.This compound in turn can either react with a 2,3-bisphosphoglycerate-independent phosphoglycerate mutase or a 2,3-bisphosphoglycerate-independent phosphoglycerate mutase resulting in a 2-phospho-D-glyceric acid. This compound interacts with an enolase resulting in a phosphoenolpyruvic acid and water. Phosphoenolpyruvic acid can react either through a AMP driven phosphoenoylpyruvate synthase or a ADP driven pyruvate kinase protein complex resulting in a pyruvic acid. Pyruvic acid reacts with CoA through a NAD driven pyruvate dehydrogenase complex resulting in a carbon dioxide and a Acetyl-CoA which gets incorporated into the TCA cycle pathway.

Reactions among these elements:
1. NAD + Coenzyme A + Pyruvic acid => Acetyl-CoA + Carbon dioxide + NADH
2. Dihydroxyacetone phosphate <=> D-Glyceraldehyde 3-phosphate; enzyme: Triosephosphate isomerase, triosephosphate isomerase
3. D-Glyceraldehyde 3-phosphate + NAD => Glyceric acid 1,3-biphosphate + Phosphate + NADH; enzyme: Glyceraldehyde-3-phosphate dehydrogenase
4. Glyceric acid 1,3-biphosphate + Adenosine diphosphate => Adenosine triphosphate + 3-Phosphoglyceric acid; enzyme: phosphoglycerate kinase
5. 3-Phosphoglyceric acid => 2-Phospho-D-glyceric acid; enzyme: 2,3-bisphosphoglycerate-independent phosphoglycerate mutase
6. 2-Phospho-D-glyceric acid => Phosphoenolpyruvic acid + Water; enzyme: enolase

Proteins:
Glyceraldehyde-3-phosphate dehydrogenase; Phosphoglycerate kinase; Uncharacterized protein; Enolase; Imidazole glycerol phosphate synthase subunit hisF; Biotin synthase; Fructose-bisphosphate aldolase; Triosephosphate isomerase; 2,3-bisphosphoglycerate-independent phosphoglycerate mutase; Phosphoenolpyruvate synthase; Transporter

Genes in the diagram:
HRAG_01356

Compounds and other labels in the diagram:
2-Phospho-D-glyceric acid; 3-Phosphoglyceric acid; Acetyl-CoA; Adenosine diphosphate; Adenosine monophosphate; Adenosine triphosphate; Carbon dioxide; Coenzyme A; D-Glyceraldehyde 3-phosphate; Dihydroxyacetone phosphate; Fructose 1,6-bisphosphate; Glyceric acid 1,3-biphosphate; Hydrogen Ion; Magnesium; NAD; NADH; Phosphate; Phosphoenolpyruvic acid; Protein; Pyruvic acid; Rhamnose; Water; β-D-fructofuranose; β-D-fructofuranose 1-phosphate